# C5-Branched dibasic acid metabolism - Fusarium falciforme
KEGG pathway ffc00660
Organism: Fusarium falciforme (Eukaryotes > Fungi > Ascomycetes > Sordariomycetes)
Genes are placed on KEGG's reference pathway by orthology. The organism may not use every step.
Class: Metabolism > Carbohydrate metabolism

Reactions:
* D-erythro-3-Methylmalate <=> 2-Oxobutanoate. 2-Oxobutanoate + CO2 + NADH + H+ <=> D-erythro-3-Methylmalate + NAD+ (R00994, EC 1.1.1.85). Catalysed by 3-isopropylmalate dehydrogenase: NCS54_00597800, NCS54_01276000, NCS54_01298200.
* Pyruvate => (S)-2-Acetolactate. (S)-2-Acetolactate + CO2 <=> 2 Pyruvate (R00226, EC 2.2.1.6). Catalysed by acetolactate synthase I/II/III large subunit: NCS54_00787100, NCS54_00989700; acetolactate synthase I/III small subunit: NCS54_00524200.
